L-tyrosine biosynthesis in Glaesserella australis

Class: Amino-acid biosynthesis. Proteins placed by automatic annotation (unreviewed entries).

Other members. Genes: C5N92_08225 (A0A328BZ71)
